4-hydroxybenzoate biosynthesis I (eukaryotes)

Organism: Zea mays Oh7B
Source: MaizeGDB_E2P2_Oh7B E2P2 pathway table (computationally predicted pathway/genome database)

Steps:
1. L-tyrosine + 2-oxoglutarate <=> 3-(4-hydroxyphenyl)pyruvate + L-glutamate (EC 2.6.1.1, 2.6.1.57, 2.6.1.5, 2.6.1.27; TYROSINE-AMINOTRANSFERASE-RXN)
   enzyme: aspartate transaminase, encoded by Zm00038ab050980, Zm00038ab125010, Zm00038ab125590, Zm00038ab140140, Zm00038ab288290, Zm00038ab289870, Zm00038ab344430, Zm00038ab344700
2. 3-(4-hydroxyphenyl)pyruvate + NADH + H+ => (R+)-3-(4-hydroxyphenyl)lactate + NAD+ (EC 1.1.1.110; HYDROXYPHENYLPYRUVATE-REDUCTASE-RXN)
   no enzyme is linked to this step in the database
3. (E)-4-coumaroyl-CoA + (R+)-3-(4-hydroxyphenyl)lactate <=> 4-coumarate + (R)-3-(4-hydroxyphenyl)lactoyl-CoA (EC 2.8.3.17; RXN-19897)
   no enzyme is linked to this step in the database
4. 4-coumarate + H2O => 4-hydroxybenzaldehyde + acetate (EC 3.7.1; RXN-8871)
   no enzyme is linked to this step in the database
5. 4-hydroxybenzaldehyde + NAD+ + H2O => 4-hydroxybenzoate + NADH + 2 H+ (EC 1.2.1.64; HYDROXYBENZALDEHYDE-OXIDATION-NAD-RXN)
   no enzyme is linked to this step in the database

Genes (8): Zm00038ab050980, Zm00038ab125010, Zm00038ab125590, Zm00038ab140140, Zm00038ab288290, Zm00038ab289870, Zm00038ab344430, Zm00038ab344700

Identifier: PWY-5754
Synonyms: p-hydroxybenzoate biosynthesis I (eukaryotes)
Pathway class: 4-Hydroxybenzoate Biosynthesis
Linked pathways: 4-hydroxybenzoate -> ubiquinol-6 biosynthesis from 4-hydroxybenzoate (eukaryotic); chorismate -> chorismate biosynthesis I
Evidence in the reference record: computational
